Coenzyme A biosynthesis in Kaistella jeonii

Class: Cofactor biosynthesis. Proteins placed by automatic annotation (unreviewed entries).

Sub-pathway: CoA from (R)-pantothenate
Step 1 of 5: pantothenate kinase (EC 2.7.1.33). Genes: coaX (OA86_06225, A0A0C1D0H5)
  (R)-pantothenate + ATP = (R)-4'-phosphopantothenate + ADP + H(+) [RHEA:16373]
Step 3 of 5: phosphopantothenoylcysteine decarboxylase (EC 4.1.1.36); phosphopantothenate--cysteine ligase (CTP) (EC 6.3.2.5). Genes: coaBC (OA86_06685, A0A0C1CY38)
  N-[(R)-4-phosphopantothenoyl]-L-cysteine + H(+) = (R)-4'-phosphopantetheine + CO2 [RHEA:16793]
  (R)-4'-phosphopantothenate + L-cysteine + CTP = N-[(R)-4-phosphopantothenoyl]-L-cysteine + CMP + diphosphate + H(+) [RHEA:19397]
Step 4 of 5: pantetheine-phosphate adenylyltransferase (EC 2.7.7.3). Genes: coaD (OA86_03375, A0A0C1F971)
  (R)-4'-phosphopantetheine + ATP + H(+) = 3'-dephospho-CoA + diphosphate [RHEA:19801]
Step 5 of 5: dephospho-CoA kinase (EC 2.7.1.24). Genes: coaE (OA86_03435, A0A0C1D0L3)
  3'-dephospho-CoA + ATP = ADP + CoA + H(+) [RHEA:18245]
